Coenzyme A biosynthesis in Chitinophaga fulva

Class: Cofactor biosynthesis. Proteins placed by automatic annotation (unreviewed entries).

Sub-pathway: CoA from (R)-pantothenate
Step 1 of 5: pantothenate kinase (EC 2.7.1.33). Genes: coaA (HHL17_11160, A0A848GL74)
  (R)-pantothenate + ATP = (R)-4'-phosphopantothenate + ADP + H(+) [RHEA:16373]
Step 3 of 5: phosphopantothenoylcysteine decarboxylase (EC 4.1.1.36); phosphopantothenate--cysteine ligase (CTP) (EC 6.3.2.5). Genes: coaBC (HHL17_07640, A0A848GM82)
  N-[(R)-4-phosphopantothenoyl]-L-cysteine + H(+) = (R)-4'-phosphopantetheine + CO2 [RHEA:16793]
  (R)-4'-phosphopantothenate + L-cysteine + CTP = N-[(R)-4-phosphopantothenoyl]-L-cysteine + CMP + diphosphate + H(+) [RHEA:19397]
Step 4 of 5: pantetheine-phosphate adenylyltransferase (EC 2.7.7.3). Genes: coaD (HHL17_27285, A0A848GUB2)
  (R)-4'-phosphopantetheine + ATP + H(+) = 3'-dephospho-CoA + diphosphate [RHEA:19801]
Step 5 of 5: dephospho-CoA kinase (EC 2.7.1.24). Genes: coaE (HHL17_27390, A0A848GW70)
  3'-dephospho-CoA + ATP = ADP + CoA + H(+) [RHEA:18245]
